Organism: Rohdeia mirabilis. Proteins placed by automatic annotation (unreviewed entries).

Sub-pathway: L-cysteine from L-homocysteine and L-serine
Step 1 of 2: cystathionine beta-synthase (EC 4.2.1.22). Genes: cbs (Pla163_37320, A0A518D530)
  L-homocysteine + L-serine = L,L-cystathionine + H2O [RHEA:10112]

Pathway: L-cysteine biosynthesis (amino-acid biosynthesis) in Rohdeia mirabilis.
